Tyrosine metabolism in Streptococcus dysgalactiae subsp equisimilis SK1250
Subsystem of AGORA2 Streptococcus dysgalactiae subsp equisimilis SK1250, a genome-scale metabolic model of Streptococcus dysgalactiae subsp equisimilis SK1250, version 2.01. It holds 4 reactions and 15 genes.

reaction | equation | compartment | EC | gene rule | PMID
3, 4-Dihydroxyphenylethyleneglycol:NAD+ Oxidoreductase | 3,4-Dihydroxymandelaldehyde + H+ + NADH <-> 3,4-Dihydroxyphenylethyleneglycol + NAD+ | cytosol | 1.1.1.1 | HMPREF9963_RS01665 or HMPREF9963_RS01670 | -
ATP:[protein]-L-tyrosine O-phosphotransferase (receptor-type) | ATP + H+ + Protein tyrosine <-> Protein Tyrosine Phosphate + ADP | cytosol | - | WP_003062121.1 or WP_050807601.1 or WP_003062368.1 | -
Tyrosine Transaminase | 2-Oxoglutarate + L-tyrosine <-> 3-(4-hydroxyphenyl)pyruvate + L-glutamate | cytosol | 2.6.1.1, 2.6.1.5, 2.6.1.57, 2.6.1.9 | 1005706.3.923_21.peg or 1005706.3.999_21.peg | -
4-Hydroxyphenylpyruvate:oxygen oxidoreductase (decarboxylating) | 2 3-(4-hydroxyphenyl)pyruvate + O2 -> 2 4-hydroxyphenylacetate + 2 CO2 | cytosol | - | WP_003061331.1 or WP_003061397.1 or HMPREF9963_RS07075 or HMPREF9963_RS07070 or HMPREF9963_RS07065 or HMPREF9963_RS07060 or WP_003054301.1 or WP_003060830.1 | -

Genes: HMPREF9963_RS01665, HMPREF9963_RS01670, WP_003061331.1, WP_003061397.1, HMPREF9963_RS07075, HMPREF9963_RS07070, HMPREF9963_RS07065, HMPREF9963_RS07060, WP_003054301.1, WP_003060830.1, WP_003062121.1, WP_050807601.1, WP_003062368.1, 1005706.3.923_21.peg, 1005706.3.999_21.peg